Pantothenate and CoA biosynthesis - Petrocella atlantisensis
KEGG pathway cbar00770
Organism: Petrocella atlantisensis (Prokaryotes > Bacteria > Clostridia > Petrocella)
Projected from a reference pathway through KEGG orthologs, so not all of it need apply to this organism.
Class: Metabolism > Metabolism of cofactors and vitamins

Coenzyme A biosynthesis, pantothenate => CoA (module M00120, partly present):
1) Pantothenate => D-4'-Phosphopantothenate. ATP + Pantothenate <=> ADP + D-4'-Phosphopantothenate (R03018, EC 2.7.1.33). Catalysed by type III pantothenate kinase: coaX (PATL70BA_1515).
2) D-4'-Phosphopantothenate => (R)-4'-Phosphopantothenoyl-L-cysteine. Reaction R04230 or R04231. No gene is listed for this step.
3) (R)-4'-Phosphopantothenoyl-L-cysteine => Pantetheine 4'-phosphate. Reaction R03269. No gene is listed for this step.
4) Pantetheine 4'-phosphate <=> Dephospho-CoA. ATP + Pantetheine 4'-phosphate <=> Diphosphate + Dephospho-CoA (R03035, EC 2.7.7.3). Catalysed by pantetheine-phosphate adenylyltransferase: coaD (PATL70BA_0040).
5) Dephospho-CoA => CoA. ATP + Dephospho-CoA <=> ADP + CoA (R00130, EC 2.7.1.24). Catalysed by dephospho-CoA kinase: coaE (PATL70BA_0189).

Further reactions:
2-Dehydropantoate <=> (R)-Pantoate. (R)-Pantoate + NADP+ <=> 2-Dehydropantoate + NADPH + H+ (R02472, EC 1.1.1.169). Catalysed by 2-dehydropantoate 2-reductase: PATL70BA_0296.
L-Valine <=> 3-Methyl-2-oxobutanoic acid. L-Valine + 2-Oxoglutarate <=> 3-Methyl-2-oxobutanoic acid + L-Glutamate (R01214, EC 2.6.1.42). Catalysed by branched-chain amino acid aminotransferase: ilvE (PATL70BA_1049), ilvK (PATL70BA_2871).
Pantetheine 4'-phosphate <=> Dephospho-CoA. Dephospho-CoA + H2O <=> Pantetheine 4'-phosphate + AMP (R03036, EC 3.6.1.9). Catalysed by nucleoside triphosphate diphosphatase: PATL70BA_2207.
CoA + Apo-[acyl-carrier protein] => Acyl-carrier protein + Adenosine 3',5'-bisphosphate. CoA + Apo-[acyl-carrier protein] <=> Adenosine 3',5'-bisphosphate + Acyl-carrier protein (R01625, EC 2.7.8.7). Catalysed by holo-[acyl-carrier protein] synthase: acpS (PATL70BA_3288).
Pyruvate => (S)-2-Acetolactate. (S)-2-Acetolactate + CO2 <=> 2 Pyruvate (R00226, EC 2.2.1.6). Catalysed by acetolactate synthase I/II/III large subunit: ilvB (PATL70BA_0504), ilvB (PATL70BA_2964); acetolactate synthase I/III small subunit: ilvH (PATL70BA_0509).
(S)-2-Acetolactate => (R)-2,3-Dihydroxy-3-methylbutanoate. (R)-2,3-Dihydroxy-3-methylbutanoate + NADP+ <=> (S)-2-Acetolactate + NADPH + H+ (R04439, EC 1.1.1.86). Catalysed by ketol-acid reductoisomerase: ilvC (PATL70BA_0508).
(R)-2,3-Dihydroxy-3-methylbutanoate => 3-Methyl-2-oxobutanoic acid. (R)-2,3-Dihydroxy-3-methylbutanoate <=> 3-Methyl-2-oxobutanoic acid + H2O (R04441, EC 4.2.1.9). Catalysed by dihydroxy-acid dehydratase: ilvD (PATL70BA_0505), ilvD (PATL70BA_2232).
5,6-Dihydrouracil => 3-Ureidopropionate. 5,6-Dihydrouracil + H2O <=> 3-Ureidopropionate (R02269, EC 3.5.2.2). Catalysed by dihydropyrimidinase: PATL70BA_2723.
Pantetheine => Pantetheine 4'-phosphate. ATP + Pantetheine <=> ADP + Pantetheine 4'-phosphate (R02971, EC 2.7.1.33). Catalysed by type III pantothenate kinase: coaX.
N-((R)-Pantothenoyl)-L-cysteine => (R)-4'-Phosphopantothenoyl-L-cysteine. ATP + N-((R)-Pantothenoyl)-L-cysteine <=> ADP + (R)-4'-Phosphopantothenoyl-L-cysteine (R04391, EC 2.7.1.33). Catalysed by type III pantothenate kinase: coaX.

Modules complete in this genome:
Valine/isoleucine biosynthesis, pyruvate => valine / 2-oxobutanoate => isoleucine (M00019)
